Organism: Caryophanon latum. Proteins placed by automatic annotation (unreviewed entries).

Sub-pathway: UDP-N-acetyl-alpha-D-glucosamine from N-acetyl-alpha-D-glucosamine 1-phosphate
Step 1 of 1: UDP-N-acetylglucosamine diphosphorylase (EC 2.7.7.23); glucosamine-1-phosphate N-acetyltransferase (EC 2.3.1.157). Genes: glmU (A6K76_07495, A0A1C0YYS3)
  N-acetyl-alpha-D-glucosamine 1-phosphate + UTP + H(+) = UDP-N-acetyl-alpha-D-glucosamine + diphosphate [RHEA:13509]
  alpha-D-glucosamine 1-phosphate + acetyl-CoA = N-acetyl-alpha-D-glucosamine 1-phosphate + CoA + H(+) [RHEA:13725]

Pathway: UDP-N-acetyl-alpha-D-glucosamine biosynthesis (nucleotide-sugar biosynthesis) in Caryophanon latum.
